Organism: Staphylococcus massiliensis S46. Proteins placed by automatic annotation (unreviewed entries).

Sub-pathway: UDP from UMP (UMPK route)
Step 1 of 1: UMP kinase (EC 2.7.4.22). Genes: pyrH (C273_00600, K9B9Q5)
  UMP + ATP = UDP + ADP [RHEA:24400]

Sub-pathway: CTP from UDP
Step 2 of 2: CTP synthase (glutamine hydrolyzing) (EC 6.3.4.2). Genes: pyrG (C273_08082, K9AIL5)
  UTP + L-glutamine + ATP + H2O = CTP + L-glutamate + ADP + phosphate + 2 H(+) [RHEA:26426]
  UTP + NH4(+) + ATP = CTP + ADP + phosphate + 2 H(+) [RHEA:16597]
  L-glutamine + H2O = L-glutamate + NH4(+) [RHEA:15889]

Pathway: CTP biosynthesis via de novo pathway (pyrimidine metabolism) in Staphylococcus massiliensis S46.
